# Cellular respiration > oxidative phosphorylation > cytochrome c reductase complex > component QCR7

Organism: Asparagus officinalis
Source: MapMan bin assignment (PLAZA 5.0)

Genes assigned to this bin (2):
- evm.TU.AsparagusV1_03.1610.V1.1
- evm.TU.AsparagusV1_07.3747.V1.1

Identifier: 2.4.3.6
Parent bin: Cellular respiration > oxidative phosphorylation > cytochrome c reductase complex
